One subsystem of 2015348.3 (emmamglass/ProbioticsAndWomensHealth), a genome-scale metabolic model of Burkholderia aenigmatica: 14 reactions and 27 genes.
The model file names no subsystems; reactions are grouped by the subsystem or pathway that their identifiers have in BiGG, VMH, KEGG or MetaCyc, so a group may be only a fragment of its pathway.
Identifiers like nci:NCTC10296_00707 are KEGG genes, often of other species, which seem to stand in for this genome's matching genes.

reaction | equation | compartment | EC | gene rule | PMID
CoA:apo-[acyl-carrier-protein] pantetheinephosphotransferase | CoA + apo-ACP <-> Adenosine 3-5-bisphosphate + ACP | cytosol | 2.7.8.-, 2.7.8.7 | nci:NCTC10296_00707 or bur:Bcep18194_A4250 or bur:Bcep18194_A5484 or ahg:AHOG_18560 or cai:Caci_7008 | -
Acetolactate Synthase | 2 Pyruvate + H+ -> ALCTT + CO2 | cytosol | 2.2.1.6 | bur:Bcep18194_A3318 or bcon:NL30_02830 or bcep:APZ15_16660 or bur:Bcep18194_A5591 or rub:GBA63_11955 or bcon:NL30_21725 | -
2,3-Dihydroxy-3-Methylbutanoate:Nadp+ Oxidoreductase (Isomerizing) | NADPH + H+ + ALCTT <-> 2,3-Dihydroxy-isovalerate + NADP | cytosol | 1.1.1.86 | bcj:BCAL2357 | -
2,3-Dihydroxy-3-methylbutanoate hydro-lyase | 2,3-Dihydroxy-isovalerate -> H2O + 3-Methyl-2-oxobutanoate | cytosol | 4.2.1.9 | bpyr:ABD05_29845 or bur:Bcep18194_A5793 | -
3-CH3-2-OXOBUTANOATE-OH-CH3-XFER-RXN | 3-Methyl-2-oxobutanoate + H2O + 5-10-Methylenetetrahydrofolate <-> 2-Dehydropantoate + Tetrahydrofolate | cytosol | 2.1.2.11 | bur:Bcep18194_A3842 or bcon:NL30_23475 | -
(R)-Pantoate:NADP+ 2-oxidoreductase | NADP + Pantoate <-> NADPH + H+ + 2-Dehydropantoate | cytosol | 1.1.1.169 | bur:Bcep18194_B0882 or bur:Bcep18194_A5870 or bpyr:ABD05_02965 or bur:Bcep18194_A5228 | -
ATP:pantothenate 4'-phosphotransferase | Pantetheine + ATP <-> Phosphopantetheine + ADP + H+ | cytosol | 2.7.1.33, 2.7.1.34 | bur:Bcep18194_A6248 | -
Pantetheine-Phosphate Adenylyltransferase | Phosphopantetheine + ATP -> Dephospho-CoA + PPi | cytosol | 2.7.7.3 | bstl:BBJ41_14725 or mgos:DIU38_013430 | -
Dephospho-Coa Kinase | ATP + Dephospho-CoA -> ADP + CoA + H+ | cytosol | 2.7.1.24 | ntt:TAO_1727 or bur:Bcep18194_A3660 | -
Dephospho-CoA nucleotidohydrolase | H2O + Dephospho-CoA <-> AMP + 2 H+ + Phosphopantetheine | cytosol | 3.6.1.9 | hco:LOKO_01610 | -
ATP:pantothenate 4'-phosphotransferase | PAN + ATP <-> 4-phosphopantothenate + ADP + H+ | cytosol | 2.7.1.33 | bur:Bcep18194_A6248 | -
(R)-4'-Phosphopantothenate:L-Cysteine Ligase | 4-phosphopantothenate + CTP + L-Cysteine -> PPi + CMP + 2 H+ + (R)-4'-Phosphopantothenoyl-L-cysteine | cytosol | 6.3.2.5 | bur:Bcep18194_A5846 | -
ATP:pantothenate 4'-phosphotransferase | N-Pantothenoylcysteine + ATP <-> (R)-4'-Phosphopantothenoyl-L-cysteine + ADP + H+ | cytosol | 2.7.1.33 | bur:Bcep18194_A6248 | -
N-[(R)-4'-Phosphopantothenoyl]-L-cysteine carboxy-lyase | (R)-4'-Phosphopantothenoyl-L-cysteine + H+ -> CO2 + Phosphopantetheine | cytosol | 4.1.1.36 | bur:Bcep18194_A5846 | -

Genes: nci:NCTC10296_00707, bur:Bcep18194_A4250, bur:Bcep18194_A5484, ahg:AHOG_18560, cai:Caci_7008, bstl:BBJ41_14725, mgos:DIU38_013430, bur:Bcep18194_A3318, bcon:NL30_02830, bcep:APZ15_16660, bur:Bcep18194_A5591, rub:GBA63_11955, bcon:NL30_21725, bur:Bcep18194_A3842, bcon:NL30_23475, bur:Bcep18194_A6248, ntt:TAO_1727, bur:Bcep18194_A3660, bcj:BCAL2357, bur:Bcep18194_A5846, bpyr:ABD05_29845, bur:Bcep18194_A5793, bur:Bcep18194_B0882, bur:Bcep18194_A5870, bpyr:ABD05_02965, bur:Bcep18194_A5228, hco:LOKO_01610

Subsystem: Pantothenate and CoA biosynthesis